Organism: Capsicum annuum
Source: MapMan bin assignment (PLAZA 5.0)

Hibernation-promoting factor (2):
CAN.G65.152, CAN.G65.153

Biogenesis factor (1):
CAN.G962.6

Biogenesis factor (1):
CAN.G206.53

Biogenesis factor (1):
CAN.G43.18

Biogenesis factor (1):
CAN.G1329.7

Biogenesis GTPase (1):
CAN.G1549.1

MapMan bin: Protein biosynthesis > organelle machinery > plastidial ribosome > plastidial ribosome-associated proteins
Identifier: 17.7.2.3
Parent bin: Protein biosynthesis > organelle machinery > plastidial ribosome
Child terms with annotated genes: Protein biosynthesis > organelle machinery > plastidial ribosome > plastidial ribosome-associated proteins > hibernation-promoting factor (PSRP1) (2); Protein biosynthesis > organelle machinery > plastidial ribosome > plastidial ribosome-associated proteins > ribosome biogenesis factor (PAC) (1); Protein biosynthesis > organelle machinery > plastidial ribosome > plastidial ribosome-associated proteins > ribosome biogenesis factor (CRASS) (1); Protein biosynthesis > organelle machinery > plastidial ribosome > plastidial ribosome-associated proteins > ribosome biogenesis factor (RsgA) (1); Protein biosynthesis > organelle machinery > plastidial ribosome > plastidial ribosome-associated proteins > ribosome biogenesis factor (RBF1) (1); Protein biosynthesis > organelle machinery > plastidial ribosome > plastidial ribosome-associated proteins > ribosome biogenesis GTPase (RgbA) (1)
